# Mismatch repair - Bradyrhizobium arachidis
KEGG pathway barh03430
Organism: Bradyrhizobium arachidis (Prokaryotes > Bacteria > Alphaproteobacteria > Bradyrhizobium)
Genes are placed on KEGG's reference pathway by orthology. The organism may not use every step.
Class: Genetic Information Processing > Replication and repair

Genes
WN72_37730: NAD-dependent DNA ligase LigA [K01972; EC 6.5.1.2]
WN72_27255: DNA polymerase III subunit alpha [K02337; EC 2.7.7.7]
WN72_00010: DNA polymerase III subunit beta [K02338; EC 2.7.7.7]
WN72_22175: DNA polymerase III subunit chi [K02339; EC 2.7.7.7]
WN72_01100: DNA polymerase III subunit delta [K02340; EC 2.7.7.7]
WN72_25480: DNA polymerase III subunit delta' [K02341; EC 2.7.7.7]
WN72_01040: DNA polymerase III subunit epsilon [K02342; EC 2.7.7.7]
WN72_13950: 3'-5' exonuclease [K02342; EC 2.7.7.7]
WN72_03780: DNA polymerase III subunit gamma/tau [K02343; EC 2.7.7.7]
WN72_26450: single-strand DNA-binding protein [K03111]
WN72_46970: DNA mismatch repair protein MutS [K03555]
WN72_42625: DNA mismatch repair protein MutL [K03572]
WN72_42670: exodeoxyribonuclease VII large subunit [K03601; EC 3.1.11.6]
WN72_13845: exodeoxyribonuclease 7 small subunit [K03602; EC 3.1.11.6]
WN72_30295: ATP-dependent helicase [K03657; EC 5.6.2.4]
WN72_37490: AAA family ATPase [K03657; EC 5.6.2.4]
recJ (WN72_24160): single-stranded-DNA-specific exonuclease [K07462; EC 3.1.-.-]
